# Endocytosis - Haemaphysalis longicornis (longhorned tick)
KEGG pathway hlg04144
Organism: Haemaphysalis longicornis (longhorned tick) (Eukaryotes > Animals > other Arthropods > Chelicerates)
Derived from the reference map by orthology, which does not show that the pathway is active here.
Only part of this genome's gene assignments is listed here.
Class: Cellular Processes > Transport and catabolism

Interactions and regulation (reference wiring, genes placed by orthology)
Endob binds Egfr.
Chmp1/144144461 [CHMP1] binds Vps2.

Genes
144178389: heat shock 70kDa protein 1/6/8 [K03283]
Egfr (144170370): epidermal growth factor receptor [K04361; EC 2.7.10.1]
Cdc42 (144145464): cell division control protein 42 [K04393]
Krz (144170193): beta-arrestin [K04439]
144159053: Ras homolog gene family, member A [K04513]
Chc (144147115): clathrin heavy chain [K04646]
Src64b (144158793): tyrosine-protein kinase Src [K05704; EC 2.7.10.2]
Arpc4 (144151544): actin related protein 2/3 complex, subunit 4 [K05755]
Arpc1 (144137929): actin related protein 2/3 complex, subunit 1A/1B [K05757]
Apkc (144144323): atypical protein kinase C iota type [K06069; EC 2.7.11.13]
Rab5 (144169903): Ras-related protein Rab-5B [K07888]
Rab7 (144158217): Ras-related protein Rab-7A [K07897; EC 3.6.5.2]
144178492: Ras-related protein Rab-8A [K07901]
Rab10 (144159076): Ras-related protein Rab-10 [K07903]
Rab11 (144178813): Ras-related protein Rab-11A [K07904]
Arf1 (144169506): ADP-ribosylation factor 1/2 [K07937]
Arf4 (144152268): ADP-ribosylation factor 4 [K07939]
Arf6 (144162318): ADP-ribosylation factor 6 [K07941]
Cpb (144144295): F-actin-capping protein subunit beta [K10365]
Endob (144150577): endophilin-B1 [K11248]
Ap-2mu (144147151): AP-2 complex subunit mu-1 [K11826]
Ap-2sigma (144149570): AP-2 complex subunit sigma-1 [K11827]
Vps2 (144142853): charged multivesicular body protein 2A [K12191]
144144461: charged multivesicular body protein 1 [K12197]
Chmp1 (144151436): charged multivesicular body protein 1 [K12197]
144155625: RUN and FYVE domain-containing protein 1/2 [K12482]
Cenb1a (144145324): Arf-GAP with coiled-coil, ANK repeat and PH domain-containing protein [K12489]
Arp2 (144149800): actin-related protein 2 [K17260]
Swip (144154875): WASH complex subunit 4 [K18465]
Vps29 (144145217): vacuolar protein sorting-associated protein 29 [K18467]
Vps35 (144154997): vacuolar protein sorting-associated protein 35 [K18468]
Arp3 (144155768): actin-related protein 3 [K18584]
144170091: maspardin [K19367]
